Organism: Lysobacter defluvii IMMIB APB-9 = DSM 18482. Proteins placed by automatic annotation (unreviewed entries).

Sub-pathway: quinolinate from L-kynurenine
Step 2 of 3: kynureninase (EC 3.7.1.3). Genes: kynU (N791_01365, A0A0A0M872)
  L-kynurenine + H2O = anthranilate + L-alanine + H(+) [RHEA:16813]
  3-hydroxy-L-kynurenine + H2O = 3-hydroxyanthranilate + L-alanine + H(+) [RHEA:25143]
Step 3 of 3: 3-hydroxyanthranilate 3,4-dioxygenase (EC 1.13.11.6). Genes: nbaC (N791_01335, A0A0A0M739)
  3-hydroxyanthranilate + O2 = (2Z,4Z)-2-amino-3-carboxymuconate 6-semialdehyde [RHEA:17953]

Sub-pathway: nicotinate D-ribonucleotide from quinolinate
Step 1 of 1: nicotinate-nucleotide diphosphorylase (carboxylating) (EC 2.4.2.19). Genes: N791_06525 (A0A0A0MC08)
  nicotinate beta-D-ribonucleotide + CO2 + diphosphate = quinolinate + 5-phospho-alpha-D-ribose 1-diphosphate + 2 H(+) [RHEA:12733]

Sub-pathway: deamido-NAD(+) from nicotinate D-ribonucleotide
Step 1 of 1: nicotinate-nucleotide adenylyltransferase (EC 2.7.7.18). Genes: N791_04910 (A0A0A0M7A9)
  nicotinate beta-D-ribonucleotide + ATP + H(+) = deamido-NAD(+) + diphosphate [RHEA:22860]

Sub-pathway: NAD(+) from deamido-NAD(+) (L-Gln route)
Step 1 of 1: NAD(+) synthase (glutamine-hydrolyzing) (EC 6.3.5.1). Genes: nadE (N791_10660, A0A0A0MAG0)
  deamido-NAD(+) + L-glutamine + ATP + H2O = L-glutamate + AMP + diphosphate + NAD(+) + H(+) [RHEA:24384]

Pathway: NAD(+) biosynthesis (cofactor biosynthesis) in Lysobacter defluvii IMMIB APB-9 = DSM 18482.
